# Thiamine metabolism - Pantoea rwandensis
KEGG pathway kln00730
Organism: Pantoea rwandensis (Prokaryotes > Bacteria > Enterobacteria > Pantoea)
Derived from the reference map by orthology, which does not show that the pathway is active here.
Class: Metabolism > Metabolism of cofactors and vitamins

Thiamine salvage pathway, HMP/HET => TMP (module M00899, complete in this genome)
Step 1: 5-(2-Hydroxyethyl)-4-methylthiazole => 4-Methyl-5-(2-phosphooxyethyl)thiazole. ATP + 5-(2-Hydroxyethyl)-4-methylthiazole <=> ADP + 4-Methyl-5-(2-phosphooxyethyl)thiazole (R04448, EC 2.7.1.50). Catalysed by hydroxyethylthiazole kinase: LH22_09420.
Step 2: New starting compound: 4-Amino-5-hydroxymethyl-2-methylpyrimidine => 4-Amino-2-methyl-5-(phosphooxymethyl)pyrimidine. ATP + 4-Amino-5-hydroxymethyl-2-methylpyrimidine <=> ADP + 4-Amino-2-methyl-5-(phosphooxymethyl)pyrimidine (R03471, EC 2.7.1.49). Catalysed by hydroxymethylpyrimidine/phosphomethylpyrimidine kinase: LH22_09425.
Step 3: 4-Amino-2-methyl-5-(phosphooxymethyl)pyrimidine => 4-Amino-5-hydroxymethyl-2-methylpyrimidine diphosphate. ATP + 4-Amino-2-methyl-5-(phosphooxymethyl)pyrimidine <=> ADP + 4-Amino-5-hydroxymethyl-2-methylpyrimidine diphosphate (R04509, EC 2.7.4.7). Catalysed by hydroxymethylpyrimidine/phosphomethylpyrimidine kinase: LH22_09425.
Step 4: 4-Amino-5-hydroxymethyl-2-methylpyrimidine diphosphate + 4-Methyl-5-(2-phosphooxyethyl)thiazole => Thiamin monophosphate. 4-Amino-5-hydroxymethyl-2-methylpyrimidine diphosphate + 4-Methyl-5-(2-phosphooxyethyl)thiazole <=> Diphosphate + Thiamin monophosphate (R03223, EC 2.5.1.3). Catalysed by thiamine-phosphate pyrophosphorylase: LH22_01135.

Thiamine biosynthesis, prokaryotes, AIR (+ DXP/tyrosine) => TMP/TPP (module M00127, partly present)
Step 1: Sulfur-carrier protein => Adenylyl-[sulfur-carrier protein]. Reaction R07459. No gene is listed for this step.
Step 2: Adenylyl-[sulfur-carrier protein] => Thiocarboxy-[sulfur-carrier protein]. [Enzyme]-S-sulfanylcysteine + Adenylyl-[sulfur-carrier protein] + Reduced acceptor <=> AMP + Thiocarboxy-[sulfur-carrier protein] + [Enzyme]-cysteine + Acceptor (R07461, EC 2.8.1.4). Catalysed by tRNA uracil 4-sulfurtransferase: LH22_17645.
Step 3: New starting compound: L-Tyrosine => Iminoglycine. Reaction R10246. No gene is listed for this step.
Step 4: 1-Deoxy-D-xylulose 5-phosphate + Iminoglycine + Thiocarboxy-[sulfur-carrier protein] => 2-[(2R,5Z)-2-Carboxy-4-methylthiazol-5(2H)-ylidene]ethyl phosphate. Reaction R10247. No gene is listed for this step.
Step 5: 2-[(2R,5Z)-2-Carboxy-4-methylthiazol-5(2H)-ylidene]ethyl phosphate => 2-(2-Carboxy-4-methylthiazol-5-yl)ethyl phosphate. Reaction R09977. No gene is listed for this step.
Step 6: New starting compound: Aminoimidazole ribotide => 4-Amino-2-methyl-5-(phosphooxymethyl)pyrimidine. Aminoimidazole ribotide + S-Adenosyl-L-methionine <=> 4-Amino-2-methyl-5-(phosphooxymethyl)pyrimidine + 5'-Deoxyadenosine + L-Methionine + Formate + CO (R03472, EC 4.1.99.17). Catalysed by phosphomethylpyrimidine synthase: LH22_01130.
Step 7: 4-Amino-2-methyl-5-(phosphooxymethyl)pyrimidine => 4-Amino-5-hydroxymethyl-2-methylpyrimidine diphosphate. Reaction R04509 (LH22_09425), as in step 3 of module M00899.
Step 8: 4-Amino-5-hydroxymethyl-2-methylpyrimidine diphosphate + 2-(2-Carboxy-4-methylthiazol-5-yl)ethyl phosphate => Thiamin monophosphate. 4-Amino-5-hydroxymethyl-2-methylpyrimidine diphosphate + 2-(2-Carboxy-4-methylthiazol-5-yl)ethyl phosphate <=> Thiamin monophosphate + Diphosphate + CO2 (R10712, EC 2.5.1.3). Catalysed by thiamine-phosphate pyrophosphorylase: LH22_01135.
Step 9: Thiamin monophosphate => Thiamin diphosphate. ATP + Thiamin monophosphate <=> ADP + Thiamin diphosphate (R00617, EC 2.7.4.16). Catalysed by thiamine-monophosphate kinase: LH22_17675.

Further reactions
  Thiamin monophosphate => Thiamine. Thiamin monophosphate + H2O <=> Thiamine + Orthophosphate (R02135, EC 3.1.3.1, 3.1.3.100). Catalysed by alkaline phosphatase: LH22_10870; ribosome biogenesis GTPase / thiamine phosphate phosphatase: LH22_04535.
  Thiamin diphosphate => Thiamin monophosphate. Thiamin diphosphate + H2O <=> Thiamin monophosphate + Orthophosphate (R00615, EC 3.6.1.-). Catalysed by ribosome biogenesis GTPase / thiamine phosphate phosphatase: LH22_04535.
  Thiamin diphosphate => Thiamin triphosphate. Thiamin diphosphate + ADP <=> Thiamin triphosphate + AMP (R11319, EC 2.7.4.3). Catalysed by adenylate kinase: adk (LH22_17350).
  Thiamine => Thiamin monophosphate. ATP + Thiamine <=> ADP + Thiamin monophosphate (R02134, EC 2.7.1.89). Catalysed by thiamine kinase: LH22_14700.
  D-Glyceraldehyde 3-phosphate + Pyruvate => 1-Deoxy-D-xylulose 5-phosphate. Pyruvate + D-Glyceraldehyde 3-phosphate <=> 1-Deoxy-D-xylulose 5-phosphate + CO2 (R05636, EC 2.2.1.7). Catalysed by 1-deoxy-D-xylulose-5-phosphate synthase: LH22_17660.
  [Enzyme]-cysteine + L-Cysteine => [Enzyme]-S-sulfanylcysteine. [Enzyme]-cysteine + L-Cysteine <=> [Enzyme]-S-sulfanylcysteine + L-Alanine (R07460, EC 2.8.1.7). Catalysed by cysteine desulfurase: LH22_07850.

Modules complete in this genome
  Thiamine salvage pathway, HMP/HET => TMP (M00899)
